Nucleotide Metabolism in Afifella pfennigii DSM 17143
Subsystem of EMBL GEMs Afifella pfennigii DSM 17143, a genome-scale metabolic model of Afifella pfennigii DSM 17143. It holds 3 reactions and 3 genes.
The model file names no subsystems; reactions are grouped by the subsystem or pathway that their identifiers have in BiGG, VMH, KEGG or MetaCyc, so a group may be only a fragment of its pathway.

1. Adenylate kinase (Inorganic triphosphate), EC 2.7.4.3
   AMP + Inorganic triphosphate ⇌ ADP + Diphosphate  (cytosol)
   Genes: WP_026381017.1

2. CTP synthase  NH3, EC 6.3.4.2
   ATP + Ammonium + UTP → ADP + CTP + 2 H+ + Phosphate  (cytosol)
   Genes: WP_026381909.1

3. 5-Methylcytosine aminohydrolase, EC 3.5.4.1
   H+ + H2O + 5-Methylcytosine ⇌ Ammonium + Thymine  (cytosol)
   Genes: WP_026381339.1